Organism: Triticum dicoccoides
Source: MapMan bin assignment (PLAZA 5.0)

Genes assigned to this bin (3):
- TRIDC1BG073390
- TRIDC1AG064150
- LOC119268266 (DNA damage-binding protein 1-like)

MapMan bin: Protein homeostasis > ubiquitin-proteasome system > ubiquitin-fold protein conjugation > Cullin-based ubiquitylation complexes > CUL4-DDB1 E3 ubiquitin ligase complexes > core adapter component DDB1
Identifier: 19.2.2.8.3.2
Parent bin: Protein homeostasis > ubiquitin-proteasome system > ubiquitin-fold protein conjugation > Cullin-based ubiquitylation complexes > CUL4-DDB1 E3 ubiquitin ligase complexes
